# Chromatin organisation > chromatin remodeling complexes > SWR1 complex > SWC4 recruitment factor

Organism: Arabidopsis thaliana
Source: MapMan bin assignment (Mercator4 X4, Ensembl Plants 39)

Genes assigned to this bin (1):
- AT2G47210 (myb-like transcription factor family protein)

Identifier: 12.4.4.6
Parent bin: Chromatin organisation > chromatin remodeling complexes > SWR1 complex
